EMBL GEMs Thermodesulfobacterium hydrogeniphilum DSM 14290: Membrane Lipid Metabolism
Organism: Thermodesulfobacterium hydrogeniphilum DSM 14290
26 reactions and 5 genes.
The model file names no subsystems; reactions are grouped by the subsystem or pathway that their identifiers have in BiGG, VMH, KEGG or MetaCyc, so a group may be only a fragment of its pathway.

- Acetyl-CoA + Tetradecanoyl-CoA (n-C14:0CoA) ⇌ 3-Oxohexadecanoyl-CoA + CoA in the cytosol. Acetyl-CoA C-acyltransferase (tetradecanoyl-CoA) (r) (EC 2.3.1.9), no gene assigned.
- Acetyl-CoA + ATP + Bicarbonate → ADP + H+ + Malonyl-CoA + Phosphate in the cytosol. Acetyl-CoA carboxylase (EC 6.4.1.2), no gene assigned.
- Acyl carrier protein + Malonyl-CoA ⇌ CoA + Malonyl-[acyl-carrier protein] in the cytosol. Malonyl-CoA-ACP transacylase (EC 2.3.1.86), encoded by WP_038056974.1 and WP_038057783.1.
- Acetyl-ACP + H+ + Malonyl-[acyl-carrier protein] → Acyl carrier protein + Acetoacetyl-ACP + CO2 in the cytosol. Beta-ketoacyl-ACP synthase (EC 2.3.1.86), encoded by WP_038057706.1 or WP_038057782.1.
- Acyl carrier protein + Acetyl-CoA ⇌ Acetyl-ACP + CoA in the cytosol. Acetyl-CoA ACP transacylase (EC 2.3.1.86), encoded by WP_038057706.1 or WP_038057782.1.
- Acetyl-CoA + H+ + Malonyl-[acyl-carrier protein] → Acetoacetyl-ACP + CO2 + CoA in the cytosol. Beta-ketoacyl-ACP synthase (2) (EC 2.3.1.180), encoded by WP_038057706.1 or WP_038057782.1.
- H+ + Malonyl-[acyl-carrier protein] → Acetyl-ACP + CO2 in the cytosol. Malonyl-ACP decarboxylase (EC 4.1.1.87), encoded by WP_038057706.1 or WP_038057782.1.
- Butanoyl-CoA + FAD ⇌ Crotonoyl-CoA + FADH2 in the cytosol. Acyl-CoA dehydrogenase (butanoyl-CoA) (EC 1.3.99.3), no gene assigned.
- FAD + Hexanoyl-CoA (n-C6:0CoA) ⇌ FADH2 + Trans-Hex-2-enoyl-CoA in the cytosol. Acyl-CoA dehydrogenase (hexanoyl-CoA) (EC 1.3.99.3), no gene assigned.
- Decanoyl-CoA (n-C10:0CoA) + FAD ⇌ Trans-Dec-2-enoyl-CoA + FADH2 in the cytosol. Acyl-CoA dehydrogenase (decanoyl-CoA) (EC 1.3.99.3), no gene assigned.
- FAD + Tetradecanoyl-CoA (n-C14:0CoA) ⇌ FADH2 + Trans-Tetradec-2-enoyl-CoA in the cytosol. Acyl-CoA dehydrogenase (tetradecanoyl-CoA) (EC 1.3.99.3), no gene assigned.
- Tetradecenoyl-CoA (n-C14:1CoA) ⇌ Trans-Tetradec-2-enoyl-CoA in the cytosol. 3-cis-2-trans-enoyl-CoA isomerase (EC 5.3.3.8), encoded by WP_038055163.1.
- (S)-3-Hydroxytetradecanoyl-CoA ⇌ H2O + Trans-Tetradec-2-enoyl-CoA in the cytosol. 3-hydroxyacyl-CoA dehydratase (3-hydroxytetradecanoyl-CoA) (EC 4.2.1.74), no gene assigned.
- FAD + Stearoyl-CoA (n-C18:0CoA) ⇌ FADH2 + Trans-Octadec-2-enoyl-CoA in the cytosol. Acyl-CoA dehydrogenase (octadecanoyl-CoA), no gene assigned.
- Octadecenoyl-CoA (n-C18:1CoA) ⇌ Trans-Octadec-2-enoyl-CoA in the cytosol. 3-cis-2-trans-enoyl-CoA isomerase (EC 5.3.3.8), encoded by WP_038055163.1.
- Hexadecenoyl-CoA (n-C16:1CoA) ⇌ Trans-Hexadec-2-enoyl-CoA in the cytosol. 3-cis-2-trans-enoyl-CoA isomerase (EC 5.3.3.8), encoded by WP_038055163.1.
- (S)-3-Hydroxyhexadecanoyl-CoA ⇌ H2O + Trans-Hexadec-2-enoyl-CoA in the cytosol. 3-hydroxyacyl-CoA dehydratase (3-hydroxyhexadecanoyl-CoA) (EC 4.2.1.74), no gene assigned.
- (S)-3-Hydroxydodecanoyl-CoA + NAD+ → 3-Oxododecanoyl-CoA + H+ + NADH in the cytosol. 3-hydroxyacyl-CoA dehydrogenase (3-oxododecanoyl-CoA) (EC 1.1.1.35), encoded by WP_038055163.1.
- (S)-3-Hydroxytetradecanoyl-CoA + NAD+ → 3-Oxotetradecanoyl-CoA + H+ + NADH in the cytosol. 3-hydroxyacyl-CoA dehydrogenase (3-oxotetradecanoyl-CoA) (EC 1.1.1.35), encoded by WP_038055163.1.
- (S)-3-Hydroxyhexadecanoyl-CoA + NAD+ → 3-Oxohexadecanoyl-CoA + H+ + NADH in the cytosol. 3-hydroxyacyl-CoA dehydrogenase (3-oxohexadecanoyl-CoA) (EC 1.1.1.35), encoded by WP_038055163.1.
- Acetoacetyl-CoA + H+ + NADH ⇌ (S)-3-Hydroxybutanoyl-CoA + NAD+ in the cytosol. 3-hydroxyacyl-CoA dehydrogenase (acetoacetyl-CoA) (EC 1.1.1.35), no gene assigned.
- (S)-3-Hydroxybutanoyl-CoA + NAD+ → Acetoacetyl-CoA + H+ + NADH in the cytosol. 3-hydroxyacyl-CoA dehydrogenase (acetoacetyl-CoA) (EC 1.1.1.35), encoded by WP_038055163.1.
- 3-Oxohexanoyl-CoA + H+ + NADH ⇌ (S)-3-Hydroxyhexanoyl-CoA + NAD+ in the cytosol. 3-hydroxyacyl-CoA dehydrogenase (3-oxohexanoyl-CoA) (EC 1.1.1.35), no gene assigned.
- (S)-3-Hydroxyhexanoyl-CoA + NAD+ → 3-Oxohexanoyl-CoA + H+ + NADH in the cytosol. 3-hydroxyacyl-CoA dehydrogenase (3-oxohexanoyl-CoA) (EC 1.1.1.35), encoded by WP_038055163.1.
- 3-Oxooctadecanoyl-CoA + H+ + NADH ⇌ (S)-3-Hydroxyoctadecanoyl-CoA + NAD+ in the cytosol. 3-hydroxyacyl-CoA dehydrogenase (3-oxooctadecanoyl-CoA), peroxisomal (EC 1.1.1.35), no gene assigned.
- (S)-3-Hydroxyoctadecanoyl-CoA + NAD+ → 3-Oxooctadecanoyl-CoA + H+ + NADH in the cytosol. 3-hydroxyacyl-CoA dehydrogenase (3-oxooctadecanoyl-CoA) (EC 1.1.1.35), encoded by WP_038055163.1.

Genes: WP_038057706.1, WP_038057782.1, WP_038055163.1, WP_038056974.1, WP_038057783.1